Organism: Defluviicoccus vanus. Proteins placed by automatic annotation (unreviewed entries).

Sub-pathway: (R)-lactate from methylglyoxal
Step 2 of 2: hydroxyacylglutathione hydrolase (EC 3.1.2.6). Genes: gloB (HQ394_03385, A0A7H1N5W7)
  an S-(2-hydroxyacyl)glutathione + H2O = a 2-hydroxy carboxylate + glutathione + H(+) [RHEA:21864]

Pathway: methylglyoxal degradation (secondary metabolite metabolism) in Defluviicoccus vanus.
